# Coenzyme metabolism > iron-sulfur cluster assembly machinery > mitochondrial ISC system > transfer phase > scaffold protein (NFU4/5)

Organism: Lotus japonicus
Source: MapMan bin assignment (PLAZA 5.0)

Genes assigned to this bin (1):
- Lj5g0008296

Identifier: 7.11.2.2.2
Parent bin: Coenzyme metabolism > iron-sulfur cluster assembly machinery > mitochondrial ISC system > transfer phase
